Valine, leucine, and isoleucine metabolism in Bacteroides thetaiotaomicron ERR2221274
Subsystem of AGORA2 Bacteroides thetaiotaomicron ERR2221274, a genome-scale metabolic model of Bacteroides thetaiotaomicron ERR2221274, version 2.01. It holds 24 reactions and 13 genes.

1. (R)-2,3-Dihydroxy-3-methylpentanoate:NADP+ oxidoreductase (23DHMPO), EC 1.1.1.86
   (R)-2,3-Dihydroxy-3-methylpentanoate + Nicotinamide adenine dinucleotide phosphate <-> (R)-3-Hydroxy-3-methyl-2-oxopentanoate + proton + Nicotinamide adenine dinucleotide phosphate - reduced  (cytosol)
   Genes: ERR2221274.contigs.RAST.CDS.2432

2. (S)-2-Aceto-2-hydroxybutanoate isomerase (2AHBUTI), EC 1.1.1.86, 5.4.99.3
   (S)-2-Aceto-2-hydroxybutanoate <-> (R)-3-Hydroxy-3-methyl-2-oxopentanoate  (cytosol)
   Genes: ERR2221274.contigs.RAST.CDS.2432

3. dihydroxy-acid dehydratase (2,3-dihydroxy-3-methylbutanoate) (DHAD1), EC 4.2.1.9
   (R)-2,3-Dihydroxy-3-methylbutanoate -> 3-methyl-2-oxobutanoate + Water  (cytosol)
   Genes: ERR2221274.contigs.RAST.CDS.2428

4. 3-methyl-2-oxobutanoate synthase (3MOBS), EC 2.3.3.13, 4.1.3.12
   3-Carboxy-3-hydroxy-4-methylpentanoate + Coenzyme A + proton <-> 3-methyl-2-oxobutanoate + Acetyl-CoA + Water  (cytosol)
   Genes: ERR2221274.contigs.RAST.CDS.1805

5. Valine Transaminase (VALTA), EC 2.6.1.42, 2.6.1.6
   2-Oxoglutarate + L-valine <-> 3-methyl-2-oxobutanoate + L-glutamate  (cytosol)
   Genes: ERR2221274.contigs.RAST.CDS.4618

6. Valine-pyruvate aminotransferase, reversible (VPAMTr), EC 2.6.1.66
   Pyruvate + L-valine <-> 3-methyl-2-oxobutanoate + L-alanine  (cytosol)
   Genes: ERR2221274.contigs.RAST.CDS.5030

7. Isoleucine Transaminase (ILETA), EC 2.6.1.42
   2-Oxoglutarate + L-isoleucine <-> 3-methyl-2-oxopentanoate + L-glutamate  (cytosol)
   Genes: ERR2221274.contigs.RAST.CDS.4618

8. 2-oxoisovalerate dehydrogenase (acylating; 3-methyl-2-oxopentanoate) (OIVD3), EC 1.2.1.25
   3-methyl-2-oxopentanoate + Coenzyme A + Nicotinamide adenine dinucleotide -> 2-methylbutanoyl-CoA(4-) + Carbon dioxide + Nicotinamide adenine dinucleotide - reduced  (cytosol)

9. Leucine Transaminase (LEUTA), EC 2.6.1.42, 2.6.1.6, 2.6.1.67
   2-Oxoglutarate + L-leucine <-> 4-methyl-2-oxopentanoate + L-glutamate  (cytosol)
   Genes: ERR2221274.contigs.RAST.CDS.4618

10. 2-oxoisovalerate dehydrogenase (acylating; 4-methyl-2-oxopentaoate) (OIVD1r), EC 1.2.1.25
   4-methyl-2-oxopentanoate + Coenzyme A + Nicotinamide adenine dinucleotide <-> Carbon dioxide + Isovaleryl-CoA + Nicotinamide adenine dinucleotide - reduced  (cytosol)

11. Dihydroxy-acid dehydratase (2,3-dihydroxy-3-methylpentanoate) (DHAD2), EC 4.2.1.9
   (R)-2,3-Dihydroxy-3-methylpentanoate -> 3-methyl-2-oxopentanoate + Water  (cytosol)
   Genes: ERR2221274.contigs.RAST.CDS.2428

12. 3-isopropylmalate dehydrogenase (EC 1.1.1.85) (IPMDr)
   3-Carboxy-2-hydroxy-4-methylpentanoate + Nicotinamide adenine dinucleotide <-> 3-Carboxy-4-methyl-2-oxopentanoate + proton + Nicotinamide adenine dinucleotide - reduced  (cytosol)
   Genes: ERR2221274.contigs.RAST.CDS.1809

13. 2-Oxo-4-methyl-3-carboxypentanoate decarboxylation (OMCDC), EC 1.1.1.85
   3-Carboxy-4-methyl-2-oxopentanoate + proton -> 4-methyl-2-oxopentanoate + Carbon dioxide  (cytosol)

14. 3-isopropylmalate dehydratase (IPPMIa), EC 4.2.1.33
   3-Carboxy-2-hydroxy-4-methylpentanoate <-> 2-Isopropylmaleate + Water  (cytosol)
   Genes: ERR2221274.contigs.RAST.CDS.1807 or ERR2221274.contigs.RAST.CDS.1806 or (ERR2221274.contigs.RAST.CDS.1807 and ERR2221274.contigs.RAST.CDS.1806)

15. 2-isopropylmalate hydratase (IPPMIb), EC 4.2.1.33
   2-Isopropylmaleate + Water <-> 3-Carboxy-3-hydroxy-4-methylpentanoate  (cytosol)
   Genes: ERR2221274.contigs.RAST.CDS.1807 or ERR2221274.contigs.RAST.CDS.1806 or (ERR2221274.contigs.RAST.CDS.1806 and ERR2221274.contigs.RAST.CDS.1807)

16. ketol-acid reductoisomerase (2,3-dihydroxy-3-methylbutanoate) (KARA1), EC 1.1.1.86
   (R)-2,3-Dihydroxy-3-methylbutanoate + Nicotinamide adenine dinucleotide phosphate <-> (S)-2-Acetolactate + proton + Nicotinamide adenine dinucleotide phosphate - reduced  (cytosol)
   Genes: ERR2221274.contigs.RAST.CDS.2432

17. 2-Acetolactate pyruvate-lyase (carboxylating) (ACLS_b), EC 2.2.1.6
   (S)-2-Acetolactate + Thiamine diphosphate <-> Hydroxy ethyl Thiamin diphosphate + Pyruvate  (cytosol)
   Genes: ERR2221274.contigs.RAST.CDS.2429 and ERR2221274.contigs.RAST.CDS.2430

18. (S)-2-Aceto-2-hydroxybutanoate pyruvate-lyase (carboxylating) (ACHBPL), EC 2.2.1.6
   2-Oxobutanoate + Hydroxy ethyl Thiamin diphosphate <-> (S)-2-Aceto-2-hydroxybutanoate + Thiamine diphosphate  (cytosol)
   Genes: ERR2221274.contigs.RAST.CDS.2429 and ERR2221274.contigs.RAST.CDS.2430

19. pyruvatethiamin diphosphate acetaldehydetransferase (ACLS_a), EC 2.2.1.6
   proton + Pyruvate + Thiamine diphosphate -> Carbon dioxide + Hydroxy ethyl Thiamin diphosphate  (cytosol)
   Genes: ERR2221274.contigs.RAST.CDS.2429 and ERR2221274.contigs.RAST.CDS.2430

20. (S)-2-Acetolactate isomerase (ALACI), EC 5.4.99.3, 1.1.1.86
   (S)-2-Acetolactate <-> 2-Oxo-3-hydroxyisovalerate  (cytosol)
   Genes: ERR2221274.contigs.RAST.CDS.2432

21. ketol-acid reductoisomerase (2,3-dihydroxy-3-methylbutanoate) (KARA3), EC 1.1.1.86
   (R)-2,3-Dihydroxy-3-methylbutanoate + Nicotinamide adenine dinucleotide phosphate <-> 2-Oxo-3-hydroxyisovalerate + proton + Nicotinamide adenine dinucleotide phosphate - reduced  (cytosol)
   Genes: ERR2221274.contigs.RAST.CDS.2432

22. Leucine oxidation by gut bacteria (LEUO)
   2 Water + 3 L-leucine -> Carbon dioxide + 2 Isocaproate + Isovalerate, 3-Methylbutanoate + 3 Ammonium  (cytosol)

23. Methylmalonyl Coenzyme A Decarboxylase (MMCD), EC 4.1.1.9
   proton + (S)-methylmalonyl-CoA(5-) -> Carbon dioxide + Propanoyl-CoA  (cytosol)
   Genes: (ERR2221274.contigs.RAST.CDS.978 or ERR2221274.contigs.RAST.CDS.4532) or ERR2221274.contigs.RAST.CDS.975

24. Valine oxidation by gut bacteria (VALO)
   4 Water + 5 L-valine -> Carbon dioxide + proton + 6 Isobutyrate, 2-Methylpropanoate + 5 Ammonium  (cytosol)

Genes: ERR2221274.contigs.RAST.CDS.2432, ERR2221274.contigs.RAST.CDS.1805, ERR2221274.contigs.RAST.CDS.2429, ERR2221274.contigs.RAST.CDS.2430, ERR2221274.contigs.RAST.CDS.2428, ERR2221274.contigs.RAST.CDS.4618, ERR2221274.contigs.RAST.CDS.1809, ERR2221274.contigs.RAST.CDS.1807, ERR2221274.contigs.RAST.CDS.1806, ERR2221274.contigs.RAST.CDS.978, ERR2221274.contigs.RAST.CDS.4532, ERR2221274.contigs.RAST.CDS.975, ERR2221274.contigs.RAST.CDS.5030